EMBL GEMs Methylacidiphilum infernorum V4: Glutamate metabolism
Organism: Methylacidiphilum infernorum V4
4 reactions and 3 genes.
The model file names no subsystems; reactions are grouped by the subsystem or pathway that their identifiers have in BiGG, VMH, KEGG or MetaCyc, so a group may be only a fragment of its pathway.

reaction | equation | compartment | EC | gene rule | PMID
Glutamine synthetase | ATP + L-Glutamate + Ammonium → ADP + L-Glutamine + H+ + Phosphate | cytosol | 6.3.1.2 | WP_012463540.1 | -
Glutamate Decarboxylase | L-Glutamate + H+ → 4-Aminobutanoate + CO2 | cytosol | 4.1.1.15 | WP_048809987.1 | -
Glutamate dehydrogenase  NAD | L-Glutamate + H2O + NAD+ → 2-Oxoglutarate + H+ + NADH + Ammonium | cytosol | 1.4.1.4 | WP_012464098.1 | -
Glutamate dehydrogenase (NADP) | L-Glutamate + H2O + NADP+ ⇌ 2-Oxoglutarate + H+ + NADPH + Ammonium | cytosol | 1.4.1.4 | WP_012464098.1 | -

Genes: WP_012463540.1, WP_048809987.1, WP_012464098.1